A KEGG organism pathway
Organism: Pelagovum pacificum (Prokaryotes > Bacteria > Alphaproteobacteria > Pelagovum)
Derived from the reference map by orthology, which does not show that the pathway is active here.

## Genes
  fliE (I8N54_19805): flagellar hook-basal body complex protein FliE [K02408]
  fliF (I8N54_19725): flagellar M-ring protein FliF [K02409]
  I8N54_06805: flagellar motor switch protein FliG [K02410]
  I8N54_19820: FliI/YscN family ATPase [K02412; EC 7.4.2.8]
  I8N54_19730: flagellar basal body-associated FliL family protein [K02415]
  I8N54_19775: flagellar basal body-associated FliL family protein [K02415]
  I8N54_05655: FliM/FliN family flagellar motor switch protein [K02416]
  I8N54_19715: FliM/FliN family flagellar motor switch protein [K02417]
  fliP (I8N54_19710): flagellar type III secretion system pore protein FliP [K02419]
  I8N54_19800: flagellar biosynthetic protein FliQ [K02420]
  I8N54_19760: flagellar biosynthetic protein FliR [K02421]
  flhA (I8N54_19755): flagellar biosynthesis protein FlhA [K02400]
  I8N54_19765: flagellar biosynthesis protein FlhB [K02401]
  flgA (I8N54_19785): flagellar basal body P-ring formation protein FlgA [K02386]
  I8N54_19815: FlgB family protein [K02387]
  flgC (I8N54_19810): flagellar basal body rod protein FlgC [K02388]
  flgD (I8N54_19860): flagellar hook assembly protein FlgD [K02389]
  I8N54_18445: flagellar hook-basal body complex protein [K02390]
  I8N54_19795: flagellar hook-basal body complex protein [K02391]
  flgG (I8N54_19790): flagellar basal-body rod protein FlgG [K02392]
  I8N54_19780: flagellar basal body L-ring protein FlgH [K02393]
  I8N54_18430: flagellar basal body P-ring protein FlgI [K02394]
  I8N54_19850: rod-binding protein [K02395]
  flgK (I8N54_18440): flagellar hook-associated protein FlgK [K02396]
  I8N54_18435: hypothetical protein [K02397]
  I8N54_19840: flagellin [K02406]
  motA (I8N54_19745): flagellar motor stator protein MotA [K02556]
  I8N54_18450: OmpA family protein [K02557]
  rpoD (I8N54_11980): RNA polymerase sigma factor RpoD [K03086]

The pathway described above: Flagellar assembly - Pelagovum pacificum
KEGG pathway ppaf02040
Class: Cellular Processes > Cell motility
